Type IV secretion system in Adhaeribacter radiodurans KUDC8001

Genome GCF_014075995.1 (Bacteroidota); 2 of 18 orthologous groups present.

- VirB4, Type IV secretion system ATPase VirB4 (COG3451): HUW48_RS00405 (WP_182411387.1, 814 aa)
- VirD4, Type IV secretion/DNA transfer system ATPase VirD4/TraG/TraD (COG3505): HUW48_RS00365 (WP_182411379.1, 655 aa)
Not found in this genome: VirB1 (COG6031), VirB2 (COG3838), VirB3 (COG3702), VirB5 (COG6032), VirB6 (COG3704), VirB7 (COG6033), VirB8 (COG3736), VirB9 (COG3504), VirB10 (COG2948), VirB11 (COG0630), VirD2 (COG3843), VirJ (COG3946), TraF (COG4959), TrbD (COG5268), TrbF (COG3701), TrbL (COG3846)
